Organism: Rattus rattus
Source: Rat Genome Database Pathway Ontology annotations
Evidence codes: ISO sequence orthology

Genes annotated directly: ISO from PID (56):
- Fcer2 (Fc fragment of IgE receptor II)
- Aicda (activation induced cytidine deaminase)
- Arg1 (arginase 1)
- Socs5 (suppressor of cytokine signaling 5)
- Lta (lymphotoxin alpha)
- Mapk14 (mitogen-activated protein kinase 14)
- Fes (FES proto-oncogene, tyrosine kinase)
- Jak1 (Janus kinase 1)
- Gtf3a (general transcription factor IIIA)
- Oprm1 (opioid receptor mu 1)
- Parp14 (poly(ADP-ribose) polymerase family member 14)
- Ccl17 (C-C motif chemokine ligand 17)
- Mybl1 (MYB proto-oncogene like 1)
- Ccl26 (C-C motif chemokine ligand 26)
- Irf4 (interferon regulatory factor 4)
- Irs2 (insulin receptor substrate 2)
- Inpp5d (inositol polyphosphate-5-phosphatase D)
- Il5 (interleukin 5)
- Egr2 (early growth response 2)
- Il10 (interleukin 10)
- Irs1 (insulin receptor substrate 1)
- Jak3 (Janus kinase 3)
- Col1a1 (collagen type I alpha 1 chain)
- Myb (MYB proto-oncogene, transcription factor)
- Spi1 (Spi-1 proto-oncogene)
- Pigr (polymeric immunoglobulin receptor)
- Stat5b (signal transducer and activator of transcription 5B)
- Akt1 (AKT serine/threonine kinase 1)
- Grb2 (growth factor receptor bound protein 2)
- Pik3r1 (phosphoinositide-3-kinase regulatory subunit 1)
- Sp1 (Sp1 transcription factor)
- Selp (selectin P)
- Bcl6 (BCL6 transcription repressor)
- Dok2 (docking protein 2)
- Rps6kb1 (ribosomal protein S6 kinase B1)
- Cbl (Cbl proto-oncogene)
- Ets1 (ETS proto-oncogene 1, transcription factor)
- Il13ra1 (interleukin 13 receptor subunit alpha 1)
- Il2rg (interleukin 2 receptor subunit gamma)
- Jak2 (Janus kinase 2)
- Il13ra2 (interleukin 13 receptor subunit alpha 2)
- Thy1 (Thy-1 cell surface antigen)
- Tff3 (trefoil factor 3)
- Socs3 (suppressor of cytokine signaling 3)
- Mtor (mechanistic target of rapamycin kinase)
- Cebpb (CCAAT enhancer binding protein beta)
- Stat6 (signal transducer and activator of transcription 6)
- Hmga1 (high mobility group AT-hook 1)
- Socs1 (suppressor of cytokine signaling 1)
- Il4r (interleukin 4 receptor)
- Col1a2 (collagen type I alpha 2 chain)
- Il4 (interleukin 4)
- Ptpn6 (protein tyrosine phosphatase non-receptor type 6)
- Pik3ca (phosphatidylinositol-4,5-bisphosphate 3-kinase catalytic subunit alpha)
- Shc1 (SHC adaptor protein 1)
- Cd40lg (CD40 ligand)

Pathway: interleukin-4 signaling pathway
Interleukin-4 is a member of the interleukin 2 family of cytokines whose signaling is important for the differentiation of naive T helper cells.
Identifier: PW:0000912
Synonyms: Il-4 signaling pathway
Parent terms: is a interleukin-2 family mediated signaling pathway
